A KEGG organism pathway
Organism: Aerococcus loyolae (Prokaryotes > Bacteria > Bacilli > Aerococcus)
Derived from the reference map by orthology, which does not show that the pathway is active here.

Interactions and regulation (reference wiring, genes placed by orthology):
  Key: -> activation, -| inhibition, => induced expression, =| repressed expression, --- binding, -+- dissociation, ..> indirect effect, -/- lost interaction, ... state change.
  Orthophosphate is linked to the complex of pstB + pstA + pstC + CJ190_001210 [pstS] (relation type not given)
  L-Glutamine is linked to the complex of CJ190_003970 [glnQ] + CJ190_003985 [glnH] (relation type not given)
  Orthophosphoric monoester is linked to the complex of phnC + phnE + CJ190_000485 [phnD]/CJ190_006950 [phnD] (relation type not given)
  L-Aspartate/L-Glutamate/L-Glutamine is linked to the complex of CJ190_002125 [peb1A] + CJ190_002130 [peb1B]/CJ190_002135 [peb1B] + CJ190_002120 [peb1C] (relation type not given)
  L-Cystine is linked to the complex of CJ190_003880 [tcyN] + CJ190_003875 [tcyM] + CJ190_003870 [tcyL] + CJ190_003865 [tcyK]/CJ190_006475 [tcyK] (relation type not given)
  L-Arginine/L-Lysine/L-Histidine is linked to CJ190_001085 [artQ]/CJ190_001095 [artQ] (relation type not given)
  S-Methyl-L-cysteine is linked to the complex of CJ190_006480 [yxeO] + CJ190_006465 [yxeN]/CJ190_006470 [yxeN] (relation type not given)
  Maltose/Maltodextrin is linked to CJ190_006140 [msmX] (relation type not given)
  Betaine/Choline/L-Proline is linked to CJ190_007750 [proV] (relation type not given)
  Betaine/Choline/L-Proline is linked to the complex of CJ190_004600 [opuA]/CJ190_006980 [opuA] + CJ190_004585 [opuBD]/CJ190_004595 [opuBD] + CJ190_004590 [opuC]/CJ190_006985 [opuC] (relation type not given)
  Galactose oligosaccharide/Cyclomaltodextrin/Maltodextrin is linked to CJ190_006140 [msmX] (relation type not given)
  L-Lysine is linked to the complex of CJ190_002865 [lysY] + CJ190_002860 [lysX1] (relation type not given)
  L-Valine/L-Leucine/L-Isoleucine is linked to the complex of CJ190_000420 [livF] + CJ190_000415 [livG] + CJ190_000410 [livM] + CJ190_000405 [livH] + CJ190_000390 [livK]/CJ190_000395 [livK]/CJ190_000400 [livK] (relation type not given)
  Bacitracin is linked to the complex of CJ190_000825 [braD] + CJ190_000830 [braE] (relation type not given)
  Melibiose/Raffinose/Isomaltotriose is linked to CJ190_006140 [msmX] (relation type not given)
  Mannitol/D-Sorbitol is linked to CJ190_006140 [msmX] (relation type not given)
  D-Methionine is linked to the complex of CJ190_002740 [metN]/CJ190_008745 [metN] + CJ190_002745 [metI]/CJ190_008740 [metI] + CJ190_002750 [metQ] group (CJ190_002750 [metQ], CJ190_003525 [metQ], CJ190_006050 [metQ], CJ190_008750 [metQ]) (relation type not given)
  Sucrose/Maltose/alpha,alpha-Trehalose is linked to CJ190_006140 [msmX] (relation type not given)
  Oligopeptide is linked to the complex of CJ190_002015 [oppF] + CJ190_002010 [oppD] + CJ190_002005 [oppC] + CJ190_002000 [oppB] + CJ190_001420 [oppA] group (CJ190_001420 [oppA], CJ190_001980 [oppA], CJ190_001985 [oppA], CJ190_001990 [oppA], CJ190_005335 [oppA], CJ190_005340 [oppA], CJ190_008995 [oppA]) (relation type not given)
  Cellobiose is linked to CJ190_006140 [msmX] (relation type not given)
  alpha-1,5-L-Arabinobiose/alpha-1,5-L-Arabinotriose/alpha-1,5-L-Arabinotetraose is linked to CJ190_006140 [msmX] (relation type not given)
  Chitobiose is linked to CJ190_006140 [msmX] (relation type not given)
  D-Glucose/D-Mannose is linked to CJ190_006140 [msmX] (relation type not given)
  Adenosine/Inosine/Uridine is linked to the complex of CJ190_004850 [bmpA] + CJ190_004835 [nupC] + CJ190_004845 [nupA] + CJ190_004840 [nupB] (relation type not given)
  Zinc cation is linked to the complex of CJ190_001740 [znuC] + CJ190_001745 [znuB] + CJ190_001735 [znuA]/CJ190_001255 [znuA] (relation type not given)
  Cobalt ion is linked to the complex of cbiQ + CJ190_009110 [cbiM] + CJ190_009095 [cbiO] + CJ190_009105 [cbiN] (relation type not given)
  Nickel is linked to the complex of cbiQ + CJ190_009110 [cbiM] + CJ190_009095 [cbiO] (relation type not given)
  Biotin is linked to CJ190_001560 [bioY] (relation type not given)
  Biotin is linked to the complex of CJ190_000580 [ecfT]/CJ190_007060 [ecfT]/CJ190_008450 [ecfT] + CJ190_007070 [ecfA1] + CJ190_001560 [bioY] + CJ190_007065 [ecfA2] (relation type not given)
  sn-Glycerol 3-phosphate is linked to the complex of CJ190_006670 [ugpC] + CJ190_006675 [ugpE] + CJ190_006680 [ugpA] + CJ190_006665 [ugpB]/CJ190_006685 [ugpB]/CJ190_006690 [ugpB] (relation type not given)

Genes:
  CJ190_007750: glycine betaine/L-proline ABC transporter ATP-binding protein [K02000; EC 7.6.2.9]
  CJ190_004590: osmoprotectant ABC transporter substrate-binding protein [K05845]
  CJ190_006985: ABC transporter permease/substrate-binding protein [K05845]
  CJ190_004585: ABC transporter permease [K05846]
  CJ190_004595: ABC transporter permease [K05846]
  CJ190_004600: ABC transporter ATP-binding protein [K05847; EC 7.6.2.9]
  CJ190_006980: ABC transporter ATP-binding protein [K05847; EC 7.6.2.9]
  CJ190_006140: ABC transporter ATP-binding protein [K10112; EC 7.5.2.-]
  CJ190_004850: BMP family ABC transporter substrate-binding protein [K07335]
  CJ190_004840: ABC transporter permease [K23535]
  CJ190_004835: ABC transporter permease [K23536]
  CJ190_004845: ABC transporter ATP-binding protein [K23537]
  CJ190_006665: ABC transporter substrate-binding protein [K05813]
  CJ190_006685: ABC transporter substrate-binding protein [K05813]
  CJ190_006690: ABC transporter substrate-binding protein [K05813]
  CJ190_006680: sugar ABC transporter permease [K05814]
  CJ190_006675: carbohydrate ABC transporter permease [K05815]
  CJ190_006670: ABC transporter ATP-binding protein [K05816; EC 7.6.2.10]
  CJ190_001210: extracellular solute-binding protein [K02040]
  pstC (CJ190_001215): phosphate ABC transporter permease subunit PstC [K02037]
  pstA (CJ190_001220): phosphate ABC transporter permease PstA [K02038]
  pstB (CJ190_001225): phosphate ABC transporter ATP-binding protein PstB [K02036; EC 7.3.2.1]
  CJ190_000485: PhnD/SsuA/transferrin family substrate-binding protein [K02044]
  CJ190_006950: phosphate/phosphite/phosphonate ABC transporter substrate-binding protein [K02044]
  phnE (CJ190_000495): phosphonate ABC transporter, permease protein PhnE [K02042]
  phnE (CJ190_000500): phosphonate ABC transporter, permease protein PhnE [K02042]
  phnE (CJ190_006935): phosphonate ABC transporter, permease protein PhnE [K02042]
  phnE (CJ190_006940): phosphonate ABC transporter, permease protein PhnE [K02042]
  phnC (CJ190_000490): phosphonate ABC transporter ATP-binding protein [K02041; EC 7.3.2.2]
  phnC (CJ190_006945): phosphonate ABC transporter ATP-binding protein [K02041; EC 7.3.2.2]
  CJ190_003985: ABC transporter permease subunit [K10036]
  CJ190_003970: amino acid ABC transporter ATP-binding protein [K10038; EC 7.4.2.1]
  CJ190_002125: glutamate ABC transporter substrate-binding protein [K10039]
  CJ190_002130: amino acid ABC transporter permease [K10040]
  CJ190_002135: amino acid ABC transporter permease [K10040]
  CJ190_002120: amino acid ABC transporter ATP-binding protein [K10041; EC 7.4.2.1]
  CJ190_003865: transporter substrate-binding domain-containing protein [K16957]
  CJ190_006475: transporter substrate-binding domain-containing protein [K16957]
  CJ190_003870: amino acid ABC transporter permease [K16958]
  CJ190_003875: ABC transporter permease subunit [K16959]
  CJ190_003880: amino acid ABC transporter ATP-binding protein [K16960; EC 7.4.2.1]
  CJ190_006465: ABC transporter permease subunit [K16962]
  CJ190_006470: amino acid ABC transporter permease [K16962]
  CJ190_006480: amino acid ABC transporter ATP-binding protein [K16963]
  CJ190_001085: ABC transporter substrate-binding protein/permease [K17077]
  CJ190_001095: ABC transporter substrate-binding protein/permease [K17077]
  CJ190_002860: ABC transporter permease subunit [K17073]
  CJ190_002865: amino acid ABC transporter ATP-binding protein [K17076]
  CJ190_000390: ABC transporter substrate-binding protein [K01999]
  CJ190_000395: ABC transporter substrate-binding protein [K01999]
  CJ190_000400: ABC transporter substrate-binding protein [K01999]
  CJ190_000405: branched-chain amino acid ABC transporter permease [K01997]
  CJ190_000410: branched-chain amino acid ABC transporter permease [K01998]
  CJ190_000415: ABC transporter ATP-binding protein [K01995]
  CJ190_000420: ABC transporter ATP-binding protein [K01996]
  CJ190_002750: MetQ/NlpA family ABC transporter substrate-binding protein [K02073]
  CJ190_003525: MetQ/NlpA family ABC transporter substrate-binding protein [K02073]
  CJ190_006050: MetQ/NlpA family ABC transporter substrate-binding protein [K02073]
  CJ190_008750: MetQ/NlpA family ABC transporter substrate-binding protein [K02073]
  CJ190_002745: methionine ABC transporter permease [K02072]
  CJ190_008740: methionine ABC transporter permease [K02072]
  CJ190_002740: methionine ABC transporter ATP-binding protein [K02071]
  CJ190_008745: ATP-binding cassette domain-containing protein [K02071]
  CJ190_001420: peptide ABC transporter substrate-binding protein [K15580]
  CJ190_001980: peptide ABC transporter substrate-binding protein [K15580]
  CJ190_001985: peptide ABC transporter substrate-binding protein [K15580]
  CJ190_001990: peptide ABC transporter substrate-binding protein [K15580]
  CJ190_005335: peptide ABC transporter substrate-binding protein [K15580]
  CJ190_005340: peptide ABC transporter substrate-binding protein [K15580]
  CJ190_008995: peptide ABC transporter substrate-binding protein [K15580]
  CJ190_002000: ABC transporter permease [K15581]
  CJ190_002005: ABC transporter permease [K15582]
  CJ190_002010: ABC transporter ATP-binding protein [K15583]
  CJ190_002015: ATP-binding cassette domain-containing protein [K10823]
  CJ190_001735: zinc ABC transporter substrate-binding protein [K09815]
  CJ190_001255: zinc ABC transporter substrate-binding protein [K09815]
  CJ190_001745: metal ABC transporter permease [K09816]
  CJ190_001740: metal ABC transporter ATP-binding protein [K09817; EC 7.2.2.20]
  CJ190_009105: energy-coupling factor ABC transporter substrate-binding protein [K02009]
  CJ190_009110: energy-coupling factor ABC transporter permease [K02007]
  cbiQ (CJ190_009100): cobalt ECF transporter T component CbiQ [K02008]
  CJ190_009095: ABC transporter ATP-binding protein [K02006]
  CJ190_001560: biotin transporter BioY [K03523]
  CJ190_000580: energy-coupling factor transporter transmembrane component T [K16785]
  CJ190_007060: energy-coupling factor transporter transmembrane component T [K16785]
  CJ190_008450: energy-coupling factor transporter transmembrane component T [K16785]
  CJ190_007070: energy-coupling factor ABC transporter ATP-binding protein [K16786; EC 7.-.-.-]
  CJ190_007065: energy-coupling factor ABC transporter ATP-binding protein [K16787; EC 7.-.-.-]
  CJ190_000650: ABC transporter ATP-binding protein [K20490]
  CJ190_000830: FtsX-like permease family protein [K19084]
  CJ190_000825: ABC transporter ATP-binding protein [K19083]
  CJ190_008465: ABC transporter ATP-binding protein [K14698; EC 7.-.-.-]
  CJ190_008460: ABC transporter ATP-binding protein [K14699; EC 7.-.-.-]
  CJ190_002390: ABC transporter ATP-binding protein [K18887]
  CJ190_003855: ABC transporter ATP-binding protein [K18887]
  CJ190_004045: ABC transporter ATP-binding protein [K18887]
  CJ190_006265: ABC transporter ATP-binding protein [K18887]
  CJ190_002395: ABC transporter ATP-binding protein [K18888]
  CJ190_003850: ABC transporter ATP-binding protein [K18888]
  CJ190_004040: ABC transporter ATP-binding protein [K18888]
  CJ190_006260: ABC transporter ATP-binding protein [K18888]
  CJ190_000600: ATP-binding cassette domain-containing protein [K18231]

This pathway is ABC transporters - Aerococcus loyolae.
KEGG pathway aloy02010
Class: Environmental Information Processing > Membrane transport
